phaeogem Fistulifera solaris: L-phenylalanine degradation III
Organism: Fistulifera solaris
3 reactions and 30 genes.

- L-phenylalanine + pyruvate <=> 3-phenyl-2-oxopropanoate + L-alanine in the cytosol. L-Phenylalanine(L-histidine):pyruvate aminotransferase, encoded by (FisN_1Lh722 and FisN_1Hh722) or (FisN_34Lh035 and FisN_34Hh035).
- L-phenylalanine + 2-oxoglutarate <=> 3-phenyl-2-oxopropanoate + L-glutamate in the cytosol. aspartate aminotransferase, mitochondrial, encoded by (FisN_22Hh121 and FisN_22Lh121) or (FisN_25Hu214 and FisN_23Hh166 and FisN_23Lh166) or (FisN_24Hh010 and FisN_24Lh010) or (FisN_21Hh146 and FisN_21Lh146) or (FisN_13Lh101 and FisN_13Hh101) or (FisN_33Hh038 and FisN_33Lh038).
- 2-phenylethanol + NAD+ <=> H+ + phenylacetaldehyde + NADH in the cytosol. Phenylethylalcohol:NAD+ oxidoreductase, encoded by (FisN_3Hh142 and FisN_3Lh142) or (FisN_4Lh529 and FisN_4Hh529) or (FisN_20Lh225 and FisN_20Hh225) or (FisN_17Lh242 and FisN_17Hh242) or (FisN_28Hh015) or (FisN_9Lh078 and FisN_9Hh078) or (FisN_2Lh213 and FisN_2Hh213).